D-glycero-D-manno-heptose 7-phosphate biosynthesis in Pseudogulbenkiania ferrooxidans 2002

Class: Carbohydrate biosynthesis. Proteins placed by automatic annotation (unreviewed entries).

Sub-pathway: D-glycero-alpha-D-manno-heptose 7-phosphate and D-glycero-beta-D-manno-heptose 7-phosphate from sedoheptulose 7-phosphate
Step 1 of 1: D-sedoheptulose-7-phosphate isomerase (EC 5.3.1.28). Genes: gmhA (FuraDRAFT_0126, B9YYE1)
  2 D-sedoheptulose 7-phosphate = D-glycero-alpha-D-manno-heptose 7-phosphate + D-glycero-beta-D-manno-heptose 7-phosphate [RHEA:27489]
